Araip.KHB2Z targets
Arachis ipaensis, PlantRegMap

Method: promoter motif matches that lie in conserved elements or pass the FunTFBS conservation filter

Targets with a functional binding site (FunTFBS) (39):
Araip.C7GK2, Araip.IVG5H, Araip.E8CD4, Araip.3Q92Y, Araip.7B5L4, Araip.X1F3R, Araip.20UTP, Araip.C1KC3, Araip.Z1EXY, Araip.3LM6Y, Araip.YYN82, Araip.35BLU, Araip.QQP6H, Araip.5V59L, Araip.61Y1H, Araip.W94MZ, Araip.MN5QN, Araip.ACF2M, Araip.NAM54, Araip.21V2Q, Araip.4C76E, Araip.MR0ZQ, Araip.7C4WW, Araip.22BPB, Araip.G2XQ0,
Araip.ITF7X, Araip.87RQD, Araip.6I3G7, Araip.N1RTY, Araip.JNX15, Araip.VSU1N, Araip.DB9NC, Araip.YMM1M, Araip.66198, Araip.Q5RAQ, Araip.C3YKC, Araip.H6YG7, Araip.6K7IA, Araip.R1LY9

Targets with a motif in a conserved element (189):
Araip.Z0LXS, Araip.7QT79, Araip.M57JB, Araip.F1QDC, Araip.4N0QC, Araip.YIX0R, Araip.M9MBZ, Araip.LK3MW, Araip.L4QVD, Araip.MJ3JY, Araip.MBC6T, Araip.BU5N7, Araip.X53Q3, Araip.HZW0P, Araip.57TBT, Araip.N20IE, Araip.K3KGD, Araip.LB7SL, Araip.98IJ0, Araip.I1815, Araip.EV4MA, Araip.C5W4I, Araip.XG1QH, Araip.ILM7Y, Araip.4ET1M,
Araip.5306Z, Araip.W3RN5, Araip.TP8BR, Araip.C0Q51, Araip.9X8GM, Araip.N8GZP, Araip.YJ8PR, Araip.19DUL, Araip.S8YK9, Araip.JS1VN, Araip.4Y1HZ, Araip.UX456, Araip.AI2HG, Araip.SW8T1, Araip.UZ085, Araip.0DA2Q, Araip.BD7KI, Araip.433VX, Araip.P13WX, Araip.IHS0X, Araip.W5GXX, Araip.J314H, Araip.JA8SJ, Araip.B0TCT, Araip.563L5,
Araip.F98WF, Araip.3CY67, Araip.0C3W7, Araip.FK1K7, Araip.LPX6K, Araip.H1VBH, Araip.ID8PQ, Araip.R3MMM, Araip.0172F, Araip.HI3RU, Araip.U4L5X, Araip.Z1UJ0, Araip.DM29G, Araip.MQM1W, Araip.NC8WJ, Araip.G49I7, Araip.S5E2W, Araip.1G9E6, Araip.L8N15, Araip.JZ2MI, Araip.2IU3E, Araip.HFG0I, Araip.9B5MM, Araip.AV277, Araip.0Y3SS,
Araip.P4F2X, Araip.U7MDV, Araip.C6ZBP, Araip.V544H, Araip.3D0I5, Araip.G7DH9, Araip.PMF1S, Araip.37QBR, Araip.5D0B3, Araip.JMT0Y, Araip.96GN7, Araip.I9ZB8, Araip.FXZ38, Araip.IG21E, Araip.15I1Q, Araip.LX5YD, Araip.T0HX0, Araip.B3C6U, Araip.9353U, Araip.M4K9W, Araip.QE5ZB, Araip.X59ML, Araip.79FKI, Araip.PEK5S, Araip.A6YRG,
Araip.999FD, Araip.UU0JS, Araip.RR59I, Araip.K222Y, Araip.1I9C8, Araip.PIW91, Araip.HES22, Araip.8YP1H, Araip.KY5AZ, Araip.T1EKI, Araip.DDH8C, Araip.D7EJL, Araip.60WFR, Araip.QCA7D, Araip.P1CBC, Araip.MC00W, Araip.9A4Q4, Araip.PRL6L, Araip.PA54D, Araip.IT9LR, Araip.6110Z, Araip.V8L42, Araip.4A38Z, Araip.X7Z10, Araip.AJD1E,
Araip.ECK9H, Araip.9F9R6, Araip.XTB8K, Araip.INZ27, Araip.E1BBL, Araip.WRJ7H, Araip.KWY9B, Araip.8Z1Y7, Araip.P8EFN, Araip.G2XA6, Araip.BVV1N, Araip.U8QVB, Araip.UG42L, Araip.PH0UI, Araip.RH9HK, Araip.4LZ1A, Araip.A7YPK, Araip.U24B2, Araip.H6W2F, Araip.U2PX0, Araip.2Y8GA, Araip.NK573, Araip.81XFD, Araip.D3Z3D, Araip.YG11K,
Araip.H5LMW, Araip.EZP99, Araip.FUS30, Araip.V1X37, Araip.CC90S, Araip.8K9TD, Araip.H33SV, Araip.5QK88, Araip.ET1GA, Araip.I7U24, Araip.J4EUR, Araip.PY4MD, Araip.AUY0Y, Araip.LNK0L, Araip.NCJ35, Araip.V8UYA, Araip.S18C9, Araip.D1F1K, Araip.K3LML, Araip.CCC7E, Araip.7B8J6, Araip.QX6T8, Araip.SV5JG, Araip.YMP06, Araip.50K7X,
Araip.DT0G1, Araip.E2PG2, Araip.V5K6E, Araip.2V2JU, Araip.SX16H, Araip.9Q37P, Araip.3R87M, Araip.GVR73, Araip.D6RPU, Araip.E4HI3, Araip.S2QVQ, Araip.Y7LHB, Araip.8HV23, Araip.A4R5T
